Phosphatidylinositol signaling pathway in Tychaedon coryphoeus

Class: Signal transduction. Proteins placed by automatic annotation (unreviewed entries).

Member. Genes: Inpp4a (CERCOR_R07379, A0A851QMN0)
  1D-myo-inositol 3,4-bisphosphate + H2O = 1D-myo-inositol 3-phosphate + phosphate [RHEA:43388]
  1D-myo-inositol 1,3,4-trisphosphate + H2O = 1D-myo-inositol 1,3-bisphosphate + phosphate [RHEA:43392]
